Nitrogen metabolism - Histoplasma mississippiense
KEGG pathway aje00910
Organism: Histoplasma mississippiense (Eukaryotes > Fungi > Ascomycetes > Eurotiomycetes)
The steps and any description are KEGG's general ones. This genome's genes are matched to them by orthology.
Class: Metabolism > Energy metabolism

The biological process of the nitrogen cycle is a complex interplay among different microorganisms catalyzing different reactions, where nitrogen is found in various oxidation states ranging from +5 in nitrate to -3 in ammonia. The core nitrogen cycle involves four reduction pathways and two oxidation pathways. Nitrogen fixation is the process of reducing atmospheric molecular nitrogen to ammonia, a biologically useful reduced form incorporated into amino acids and other vital compounds. The ability of fixing atmospheric nitrogen by the nitrogenase enzyme complex is present in restricted prokaryotes (diazotrophs). The other reduction pathways are assimilatory nitrate reduction and dissimilatory nitrate reduction both for conversion to ammonia, and denitrification. Denitrification is a respiration in which nitrate or nitrite is reduced as a terminal electron acceptor under low oxygen or anoxic conditions, producing gaseous nitrogen compounds (N2, NO and N2O) to the atmosphere. The two oxidation pathways are nitrification and anaerobic ammonium oxidation (anammox). Nitrification is the oxidation of ammonia (NH3) with oxygen into nitrite followed by the oxidation of nitrite into nitrate. The first step is performed by ammonia-oxidizing microorganisms (e.g., Nitrosomonas and Nitrosococcus) and the second step by nitrite-oxidizing microorganisms (e.g., Nitrobacter). Anammox is a biochemical process of oxidizing ammonium (NH4+) into dinitrogen gas (N2) using nitrite as an electron acceptor. It occurs in the anammoxosome, a membrane bound compartment inside the cytoplasm, of anammox bacteria (e.g., Planctomycetes).

[Assimilatory nitrate reduction, nitrate => ammonia (module M00531, partly present)]
Step 1: Nitrate => Nitrite. Nitrite + NAD+ + H2O <=> Nitrate + NADH + H+ (R00794, EC 1.7.1.1, 1.7.1.2). Catalysed by nitrate reductase (NAD(P)H): HCAG_07200. Alternatively: Nitrite + NADP+ + H2O <=> Nitrate + NADPH + H+ (R00796, EC 1.7.1.2, 1.7.1.3). Catalysed by nitrate reductase (NAD(P)H): HCAG_07200.
Step 2: Nitrite => Ammonia. Reaction R00790 or R00787 or R00789. No gene is listed for this step.

[Further reactions]
Ammonia => L-Glutamine. ATP + L-Glutamate + Ammonia <=> ADP + Orthophosphate + L-Glutamine (R00253, EC 6.3.1.2). Catalysed by glutamine synthetase: HCAG_05070, HCAG_07028.
L-Glutamate <=> Ammonia. L-Glutamate + NAD+ + H2O <=> 2-Oxoglutarate + Ammonia + NADH + H+ (R00243, EC 1.4.1.2). Catalysed by glutamate dehydrogenase: HCAG_03650.
L-Glutamate <=> Ammonia. L-Glutamate + NADP+ + H2O <=> 2-Oxoglutarate + Ammonia + NADPH + H+ (R00248, EC 1.4.1.4). Catalysed by glutamate dehydrogenase (NADP+): HCAG_05651.
CO2 => HCO3-. HCO3- + H+ <=> CO2 + H2O (R10092, EC 4.2.1.1). Catalysed by carbonic anhydrase: HCAG_01589, HCAG_04637, HCAG_07695.
HCO3- + Cyanate => Carbamate. Cyanate + H+ + HCO3- <=> CO2 + Carbamate (R03546, EC 4.2.1.104). Catalysed by cyanate lyase: HCAG_06494.
Nitric oxide => Nitrous oxide. 2 Nitric oxide + NADH + H+ <=> Nitrous oxide + NAD+ + H2O (R02492, EC 1.7.1.14). Catalysed by fungal nitric oxide reductase: HCAG_02570.
Nitric oxide => Nitrous oxide. 2 Nitric oxide + NADPH + H+ <=> Nitrous oxide + NADP+ + H2O (R09446, EC 1.7.1.14). Catalysed by fungal nitric oxide reductase: HCAG_02570.
Nitric oxide => Nitrous oxide. Nitric oxide + Azide <=> Nitrous oxide + Nitrogen (R09808, EC 1.7.1.14). Catalysed by fungal nitric oxide reductase: HCAG_02570.
Nitric oxide => Nitrous oxide. Nitric oxide + Ammonia <=> Nitrous oxide + H2O (R09809, EC 1.7.1.14). Catalysed by fungal nitric oxide reductase: HCAG_02570.
Formamide => Ammonia + Formate. Formamide + H2O <=> Formate + Ammonia (R00524, EC 3.5.1.49). Catalysed by formamidase: HCAG_08831.
Nitrile => Ammonia. Nitrile + 2 H2O <=> Carboxylate + Ammonia (R00540, EC 3.5.5.1). Catalysed by nitrilase: HCAG_05174.

[Compounds on the reference map, across all species]
Oxygen; CO2; Ammonia; L-Glutamate; Formate; L-Glutamine; Nitrite; Carbamoyl phosphate; Hydroxylamine; Nitrate; HCO3-; Formamide; Nitric oxide; Nitrogen; Nitrile; Nitrous oxide; Cyanate; Carbamate; Hydrazine; Nitroalkane

[Related pathways]
Arginine biosynthesis; Alanine, aspartate and glutamate metabolism; Cyanoamino acid metabolism; Glyoxylate and dicarboxylate metabolism; Methane metabolism
